EMBL GEMs Alkalispirochaeta odontotermitis JC202: Transport
Organism: Alkalispirochaeta odontotermitis JC202
48 reactions and 41 genes.
The model file names no subsystems; reactions are grouped by the subsystem or pathway that their identifiers have in BiGG, VMH, KEGG or MetaCyc, so a group may be only a fragment of its pathway.

1. 5 Methylthio D ribose transport inout via proton symport
   5-Methylthio-D-ribose [extracellular space] + H+ [extracellular space] ⇌ 5-Methylthio-D-ribose [cytosol] + H+ [cytosol]

2. 4 aminobenzoate extracellular to cytosol
   4-Aminobenzoate [extracellular space] ⇌ 4-Aminobenzoate [cytosol]

3. L-alanine transport via ABC system
   ATP [cytosol] + H2O [cytosol] + L-Alanine [extracellular space] → ADP [cytosol] + L-Alanine [cytosol] + H+ [cytosol] + Phosphate [cytosol]
   Genes: (WP_037561224.1 and WP_037561752.1 and WP_037561753.1 and WP_037562637.1 and WP_081950060.1) or (WP_037561224.1 and WP_037562637.1 and WP_037563896.1 and WP_052079897.1 and WP_081950060.1)

4. AMP transport inout via proton symport
   AMP [extracellular space] + H+ [extracellular space] ⇌ AMP [cytosol] + H+ [cytosol]

5. L-arabinose transport via proton symport
   L-Arabinose [extracellular space] + H+ [extracellular space] ⇌ L-Arabinose [cytosol] + H+ [cytosol]

6. L aspartate reversible transport via proton symport
   L-Aspartate [extracellular space] + H+ [extracellular space] ⇌ L-Aspartate [cytosol] + H+ [cytosol]

7. Beta Alanine transport in via proton symport
   Beta-Alanine [extracellular space] + H+ [extracellular space] → Beta-Alanine [cytosol] + H+ [cytosol]

8. R R  butanediol transport
   R R 2 3 Butanediol [cytosol] ⇌ R R 2 3 Butanediol [extracellular space]

9. Cadmium transport out via ABC system, EC 3.6.3.46
   ATP [cytosol] + Cadmium [cytosol] + H2O [cytosol] → ADP [cytosol] + H+ [cytosol] + Phosphate [cytosol] + Cadmium [extracellular space]
   Genes: WP_052080294.1

10. Citrate transport in via Ni complex
   Citrate [extracellular space] + H+ [extracellular space] + Nickel [extracellular space] → Citrate [cytosol] + H+ [cytosol] + Nickel [cytosol]

11. Citrate transport in via Zn complex
   Citrate [extracellular space] + H+ [extracellular space] + Zinc [extracellular space] → Citrate [cytosol] + H+ [cytosol] + Zinc [cytosol]

12. Cobalt (Co+2) transport via diffusion (extracellular to cytoplasm)
   Co2+ [cytosol] ⇌ Co2+ [extracellular space]
   Genes: WP_037562900.1

13. Copper export via ATPase, EC 3.6.3.4
   ATP [cytosol] + Cu2+ [cytosol] + H2O [cytosol] → ADP [cytosol] + H+ [cytosol] + Phosphate [cytosol] + Cu2+ [extracellular space]
   Genes: WP_037561094.1

14. Diacetyl transport out via proton antiport
   H+ [extracellular space] + Diacetyl [cytosol] → H+ [cytosol] + Diacetyl [extracellular space]

15. Dipeptide transport via ABC system  cgly
   ATP [cytosol] + H2O [cytosol] + Cys-Gly [extracellular space] → ADP [cytosol] + Cys-Gly [cytosol] + H+ [cytosol] + Phosphate [cytosol]
   Genes: WP_037560805.1 and WP_037560815.1 and WP_052080078.1 and WP_081950024.1

16. Iron (II) transport via ABC system
   ATP [cytosol] + H2O [cytosol] + Fe2+ [extracellular space] → ADP [cytosol] + Fe2+ [cytosol] + H+ [cytosol] + Phosphate [cytosol]
   Genes: WP_037563422.1 or WP_037564422.1

17. D-fructose transport via PEP:Pyr PTS
   Phosphoenolpyruvate [cytosol] + D-Fructose [extracellular space] → D-Fructose 1-phosphate [cytosol] + Pyruvate [cytosol]
   Genes: WP_081950196.1

18. D-galactose transport via ABC system, EC 3.6.3.17
   ATP [cytosol] + H2O [cytosol] + D-Galactose [extracellular space] → ADP [cytosol] + D-Galactose [cytosol] + H+ [cytosol] + Phosphate [cytosol]
   Genes: WP_037563012.1 and WP_037563014.1 and WP_037563034.1

19. Galactitol transport via PEP:Pyr PTS
   Phosphoenolpyruvate [cytosol] + Galactitol [extracellular space] → Galactitol 1-phosphate [cytosol] + Pyruvate [cytosol]

20. D-galacturonate transport via proton symport, reversible
   D-Galacturonate [extracellular space] + H+ [extracellular space] ⇌ D-Galacturonate [cytosol] + H+ [cytosol]
   Genes: WP_077067524.1

21. D-glucose transport via ABC system, EC 3.6.3.17
   ATP [cytosol] + H2O [cytosol] + D-Glucose [extracellular space] → ADP [cytosol] + D-Glucose [cytosol] + H+ [cytosol] + Phosphate [cytosol]
   Genes: WP_037560854.1 and WP_052080028.1 and WP_081950144.1

22. D gluconate transport via proton symport
   H+ [extracellular space] + D Gluconate [extracellular space] → H+ [cytosol] + D Gluconate [cytosol]

23. D-glucuronate transport via proton symport, reversible
   D-Glucuronate [extracellular space] + H+ [extracellular space] ⇌ D-Glucuronate [cytosol] + H+ [cytosol]
   Genes: WP_077067524.1

24. Sn-Glycerol 3-phosphate transport via ABC system, EC 3.6.3.20
   ATP [cytosol] + H2O [cytosol] + Glycerol 3-phosphate [extracellular space] → ADP [cytosol] + Glycerol 3-phosphate [cytosol] + H+ [cytosol] + Phosphate [cytosol]
   Genes: WP_037565289.1 and WP_037565291.1 and WP_037565293.1 and WP_037565297.1

25. Hexadecanoate transport via proton symport
   H+ [periplasm] + Hexadecanoate (n-C16:0) [periplasm] → H+ [cytosol] + Hexadecanoate (n-C16:0) [cytosol]
   Genes: WP_081949908.1

26. Indoleacetaldehyde transport  extracellular
   Indole 3 acetaldehyde [cytosol] ⇌ Indole 3 acetaldehyde [extracellular space]

27. L-isoleucine transport via ABC system
   ATP [cytosol] + H2O [cytosol] + L-Isoleucine [extracellular space] → ADP [cytosol] + H+ [cytosol] + L-Isoleucine [cytosol] + Phosphate [cytosol]
   Genes: (WP_037561224.1 and WP_037561752.1 and WP_037561753.1 and WP_037562637.1 and WP_081950060.1) or (WP_037561224.1 and WP_037562637.1 and WP_037563896.1 and WP_052079897.1 and WP_081950060.1)

28. Inositol transport in via proton symport
   H+ [extracellular space] + Myo-Inositol [extracellular space] ⇌ H+ [cytosol] + Myo-Inositol [cytosol]

29. L-leucine transport via ABC system
   ATP [cytosol] + H2O [cytosol] + L-Leucine [extracellular space] → ADP [cytosol] + H+ [cytosol] + L-Leucine [cytosol] + Phosphate [cytosol]
   Genes: (WP_037561224.1 and WP_037561752.1 and WP_037561753.1 and WP_037562637.1 and WP_081950060.1) or (WP_037561224.1 and WP_037562637.1 and WP_037563896.1 and WP_052079897.1 and WP_081950060.1)

30. Malate HNa lactate antiporter
   L-Lactate [cytosol] + Sodium [cytosol] + 2 H+ [extracellular space] + L-Malate [extracellular space] → 2 H+ [cytosol] + L-Malate [cytosol] + L-Lactate [extracellular space] + Sodium [extracellular space]
   Genes: WP_037562848.1

31. Maltose transport via ABC system, EC 3.6.3.19
   ATP [cytosol] + H2O [cytosol] + Maltose [extracellular space] → ADP [cytosol] + H+ [cytosol] + Maltose [cytosol] + Phosphate [cytosol]
   Genes: WP_037560854.1 and WP_052080028.1 and WP_081950144.1

32. MALTHPabc
   ATP [cytosol] + H2O [cytosol] + Maltoheptaose [extracellular space] → ADP [cytosol] + H+ [cytosol] + Maltoheptaose [cytosol] + Phosphate [cytosol]
   Genes: WP_037560854.1 and WP_052080028.1 and WP_081950144.1

33. MAN1P transport inout via proton symport
   H+ [extracellular space] + D-Mannose 1-phosphate [extracellular space] ⇌ H+ [cytosol] + D-Mannose 1-phosphate [cytosol]

34. Magnesium transport in/out via permease (no H+)
   Magnesium [extracellular space] → Magnesium [cytosol]
   Genes: WP_037562361.1 or WP_037562900.1 or WP_037564862.1

35. Ammonia ireversible transport (periplasm)
   H+ [periplasm] + Ammonium [periplasm] → H+ [cytosol] + Ammonium [cytosol]
   Genes: WP_052079870.1

36. Nitrite transport in via proton symport, reversible
   H+ [extracellular space] + Nitrite [extracellular space] ⇌ H+ [cytosol] + Nitrite [cytosol]

37. Phosphate transport via ABC system, EC 3.6.3.27
   ATP [cytosol] + H2O [cytosol] + Phosphate [extracellular space] → ADP [cytosol] + H+ [cytosol] + 2 Phosphate [cytosol]
   Genes: WP_081949993.1

38. Putrescine transport via ABC system, EC 3.6.3.31
   ATP [cytosol] + H2O [cytosol] + Putrescine [extracellular space] → ADP [cytosol] + H+ [cytosol] + Phosphate [cytosol] + Putrescine [cytosol]
   Genes: WP_037561300.1 and WP_037563540.1 and WP_037564780.1 and WP_052080329.1

39. D-ribose transport via ABC system, EC 3.6.3.17
   ATP [cytosol] + H2O [cytosol] + D-Ribose [extracellular space] → ADP [cytosol] + H+ [cytosol] + Phosphate [cytosol] + D-Ribose [cytosol]
   Genes: WP_037560854.1 and WP_052080028.1 and WP_081950144.1

40. Riboflavin transport in via proton symport
   H+ [extracellular space] + Riboflavin [extracellular space] → H+ [cytosol] + Riboflavin [cytosol]

41. Sulfate transport in via proton symport
   H+ [extracellular space] + Sulfate [extracellular space] → H+ [cytosol] + Sulfate [cytosol]
   Genes: WP_037560931.1 or WP_037562129.1 or WP_081950142.1

42. Spermidine transport via ABC system, EC 3.6.3.31
   ATP [cytosol] + H2O [cytosol] + Spermidine [extracellular space] → ADP [cytosol] + H+ [cytosol] + Phosphate [cytosol] + Spermidine [cytosol]
   Genes: WP_037561300.1 and WP_037563540.1 and WP_037564780.1 and WP_052080329.1

43. Sulfur diffusion
   Sulfur [extracellular space] ⇌ Sulfur [cytosol]
   Genes: none (spontaneous)

44. Trehalose  transport via ABC system
   ATP [cytosol] + H2O [cytosol] + Trehalose [extracellular space] → ADP [cytosol] + H+ [cytosol] + Phosphate [cytosol] + Trehalose [cytosol]
   Genes: WP_037560854.1 and WP_052080028.1 and WP_081950144.1

45. Uracil transport in via proton symport
   H+ [extracellular space] + Uracil [extracellular space] → H+ [cytosol] + Uracil [cytosol]

46. Urate permease
   H+ [extracellular space] + Urate [extracellular space] ⇌ H+ [cytosol] + Urate [cytosol]

47. L-valine transport via ABC system
   ATP [cytosol] + H2O [cytosol] + L-Valine [extracellular space] → ADP [cytosol] + H+ [cytosol] + Phosphate [cytosol] + L-Valine [cytosol]
   Genes: (WP_037561224.1 and WP_037561752.1 and WP_037561753.1 and WP_037562637.1 and WP_081950060.1) or (WP_037561224.1 and WP_037562637.1 and WP_037563896.1 and WP_052079897.1 and WP_081950060.1)

48. D-xylose transport via ABC system
   ATP [cytosol] + H2O [cytosol] + D-Xylose [extracellular space] → ADP [cytosol] + H+ [cytosol] + Phosphate [cytosol] + D-Xylose [cytosol]
   Genes: WP_037560854.1 and WP_052080028.1 and WP_081950144.1